Organism: Pyrus bretschneideri
Source: PlantRegMap
Method: promoter motif matches that lie in conserved elements or pass the FunTFBS conservation filter

Targets with a motif in a conserved element (5):
Pbr000286.1, Pbr014856.1, Pbr020268.1, Pbr026928.1, Pbr038203.1

Regulon: Pbr006142.1 targets
